Peptidoglycan biosynthesis in Celerinatantimonas diazotrophica

Class: Cell wall biogenesis. Proteins placed by automatic annotation (unreviewed entries).

Member: D-alanine--D-alanine ligase (EC 6.3.2.4). Genes: ddl (EV690_2617, A0A4V2PNL5)
  2 D-alanine + ATP = D-alanyl-D-alanine + ADP + phosphate + H(+) [RHEA:11224]
Member: UDP-N-acetylmuramate dehydrogenase (EC 1.3.1.98). Genes: murB (EV690_1344, A0A4R1K0Z4)
  UDP-N-acetyl-alpha-D-muramate + NADP(+) = UDP-N-acetyl-3-O-(1-carboxyvinyl)-alpha-D-glucosamine + NADPH + H(+) [RHEA:12248]
Member: glutamate racemase (EC 5.1.1.3). Genes: murI (EV690_0612, A0A4R1K7K9)
  L-glutamate = D-glutamate [RHEA:12813]
Member: UDP-N-acetylmuramoyl-L-alanine--D-glutamate ligase (EC 6.3.2.9). Genes: murD (EV690_1666, A0A4R1K1W1)
  UDP-N-acetyl-alpha-D-muramoyl-L-alanine + D-glutamate + ATP = UDP-N-acetyl-alpha-D-muramoyl-L-alanyl-D-glutamate + ADP + phosphate + H(+) [RHEA:16429]
Member: UDP-N-acetylglucosamine 1-carboxyvinyltransferase (EC 2.5.1.7). Genes: murA (EV690_0332, A0A4R1KEY2)
  phosphoenolpyruvate + UDP-N-acetyl-alpha-D-glucosamine = UDP-N-acetyl-3-O-(1-carboxyvinyl)-alpha-D-glucosamine + phosphate [RHEA:18681]
Member: UDP-N-acetylmuramate--L-alanine ligase (EC 6.3.2.8). Genes: murC (EV690_1669, A0A4R1K1U9)
  UDP-N-acetyl-alpha-D-muramate + L-alanine + ATP = UDP-N-acetyl-alpha-D-muramoyl-L-alanine + ADP + phosphate + H(+) [RHEA:23372]
Member: UDP-N-acetylmuramoyl-L-alanyl-D-glutamate--2,6-diaminopimelate ligase (EC 6.3.2.13). Genes: murE (EV690_1663, A0A4R1K4M1)
  UDP-N-acetyl-alpha-D-muramoyl-L-alanyl-D-glutamate + meso-2,6-diaminopimelate + ATP = UDP-N-acetyl-alpha-D-muramoyl-L-alanyl-gamma-D-glutamyl-meso-2,6-diaminopimelate + ADP + phosphate + H(+) [RHEA:23676]
Member: peptidoglycan glycosyltransferase (EC 2.4.99.28). Genes: EV690_3077 (A0A4R1J8M8), EV690_1389 (A0A4R1K163), ftsW (EV690_1667, A0A4R1K2N9), mrdB (EV690_0783, A0A4R1K3I5)
  [GlcNAc-(1->4)-Mur2Ac(oyl-L-Ala-gamma-D-Glu-L-Lys-D-Ala-D-Ala)](n)-di-trans,octa-cis-undecaprenyl diphosphate + beta-D-GlcNAc-(1->4)-Mur2Ac(oyl-L-Ala-gamma-D-Glu-L-Lys-D-Ala-D-Ala)-di-trans,octa-cis-undecaprenyl diphosphate = [GlcNAc-(1->4)-Mur2Ac(oyl-L-Ala-gamma-D-Glu-L-Lys-D-Ala-D-Ala)](n+1)-di-trans,octa-cis-undecaprenyl diphosphate + di-trans,octa-cis-undecaprenyl diphosphate + H(+) [RHEA:23708]
Member: UDP-N-acetylmuramoyl-tripeptide--D-alanyl-D-alanine ligase (EC 6.3.2.10). Genes: murF (EV690_1664, A0A4R1K220)
  D-alanyl-D-alanine + UDP-N-acetyl-alpha-D-muramoyl-L-alanyl-gamma-D-glutamyl-meso-2,6-diaminopimelate + ATP = UDP-N-acetyl-alpha-D-muramoyl-L-alanyl-gamma-D-glutamyl-meso-2,6-diaminopimeloyl-D-alanyl-D-alanine + ADP + phosphate + H(+) [RHEA:28374]
Member: phospho-N-acetylmuramoyl-pentapeptide-transferase (EC 2.7.8.13). Genes: mraY (EV690_1665, A0A4V2PR95)
  UDP-N-acetyl-alpha-D-muramoyl-L-alanyl-gamma-D-glutamyl-meso-2,6-diaminopimeloyl-D-alanyl-D-alanine + di-trans,octa-cis-undecaprenyl phosphate = di-trans,octa-cis-undecaprenyl diphospho-N-acetyl-alpha-D-muramoyl-L-alanyl-D-glutamyl-meso-2,6-diaminopimeloyl-D-alanyl-D-alanine + UMP [RHEA:28386]
Member: undecaprenyldiphospho-muramoylpentapeptide beta-N-acetylglucosaminyltransferase (EC 2.4.1.227). Genes: murG (EV690_1668, A0A4R1K1T9)
  di-trans,octa-cis-undecaprenyl diphospho-N-acetyl-alpha-D-muramoyl-L-alanyl-D-glutamyl-meso-2,6-diaminopimeloyl-D-alanyl-D-alanine + UDP-N-acetyl-alpha-D-glucosamine = di-trans,octa-cis-undecaprenyl diphospho-[N-acetyl-alpha-D-glucosaminyl-(1->4)]-N-acetyl-alpha-D-muramoyl-L-alanyl-D-glutamyl-meso-2,6-diaminopimeloyl-D-alanyl-D-alanine + UDP + H(+) [RHEA:31227]
Other members. Genes: murJ (EV690_3192, A0A4R1J8Y5), ftsI (EV690_1662, A0A4R1K1S6), mrdA (EV690_0782, A0A4R1K3H8), EV690_1009 (A0A4R1K413), EV690_0786 (A0A4R1K6H1)
